Organism: Pseudoalteromonas tunicata D2. Proteins placed by automatic annotation (unreviewed entries).

Sub-pathway: KDO(2)-lipid A from CMP-3-deoxy-D-manno-octulosonate and lipid IV(A)
Step 3 of 4: Kdo2-lipid IVA acyltransferase (EC 2.3.1.241). Genes: lpxL (PTD2_08724, A4C950)
  an alpha-Kdo-(2->4)-alpha-Kdo-(2->6)-lipid IVA + a fatty acyl-[ACP] = an alpha-Kdo-(2->4)-alpha-Kdo-(2->6)-(acyl)-lipid IVA + holo-[ACP] [RHEA:69396]

Not placed at a step:
Other members. Genes: acpP (PTD2_21452, A4CAL6)

Pathway: KDO(2)-lipid A biosynthesis (glycolipid biosynthesis) in Pseudoalteromonas tunicata D2.
